GDP-L-fucose biosynthesis via de novo pathway in Larus smithsonianus

Class: Nucleotide-sugar biosynthesis. Proteins placed by automatic annotation (unreviewed entries).

Sub-pathway: GDP-L-fucose from GDP-alpha-D-mannose
Step 2 of 2: GDP-L-fucose synthase (EC 1.1.1.271). Genes: Tsta3 (LARSMI_R13495, A0A852GGS2)
  GDP-beta-L-fucose + NADP(+) = GDP-4-dehydro-alpha-D-rhamnose + NADPH + H(+) [RHEA:18885]
